AGORA2 Clostridium baratii ERR1022470: Transport, extracellular (part 2 of 2)
Organism: Clostridium baratii ERR1022470
141 reactions and 130 genes.

- ATP [cytosol] + Glycylproline [extracellular space] + H2O [cytosol] → ADP [cytosol] + Glycylproline [cytosol] + H+ [cytosol] + phosphate [cytosol]. Glycyl-L-proline transport via ABC system, encoded by (ERR1022470.contigs.RAST.CDS.2261 or ERR1022470.contigs.RAST.CDS.2859) or (ERR1022470.contigs.RAST.CDS.2861 or ERR1022470.contigs.RAST.CDS.2259) or (ERR1022470.contigs.RAST.CDS.2860 or ERR1022470.contigs.RAST.CDS.2260) or (ERR1022470.contigs.RAST.CDS.2257 or ERR1022470.contigs.RAST.CDS.2858 or ERR1022470.contigs.RAST.CDS.1573).
- ATP [cytosol] + Glycyl-L-tyrosine [extracellular space] + H2O [cytosol] → ADP [cytosol] + Glycyl-L-tyrosine [cytosol] + H+ [cytosol] + phosphate [cytosol]. Glycyl-L-tyrosine transport via ABC system, encoded by (ERR1022470.contigs.RAST.CDS.2859 or ERR1022470.contigs.RAST.CDS.2261) or (ERR1022470.contigs.RAST.CDS.2861 or ERR1022470.contigs.RAST.CDS.2259) or (ERR1022470.contigs.RAST.CDS.2860 or ERR1022470.contigs.RAST.CDS.2260) or (ERR1022470.contigs.RAST.CDS.1573 or ERR1022470.contigs.RAST.CDS.2858 or ERR1022470.contigs.RAST.CDS.2257).
- H2O [extracellular space] ⇌ H2O [cytosol]. H2O Transport via Diffusion, no gene assigned.
- Hydrogen [cytosol] ⇌ Hydrogen [extracellular space]. hydrogen transport, no gene assigned.
- ATP [cytosol] + H2O [cytosol] + Protoheme [extracellular space] → ADP [cytosol] + H+ [cytosol] + Protoheme [cytosol] + phosphate [cytosol]. Heme transport via ABC system (EC 3.6.3.41), no gene assigned.
- ATP [cytosol] + H2O [cytosol] + hexanesulfonate [extracellular space] → ADP [cytosol] + H+ [cytosol] + hexanesulfonate [cytosol] + phosphate [cytosol]. hexanesulfonate transport via ABC system, encoded by ERR1022470.contigs.RAST.CDS.1833 and unknown genes.
- ATP [cytosol] + H2O [cytosol] + Hg2+ [cytosol] → ADP [cytosol] + H+ [cytosol] + Hg2+ [extracellular space] + phosphate [cytosol]. Mercury (Hg+2) ABC transporter, encoded by ERR1022470.contigs.RAST.CDS.1622 or ERR1022470.contigs.RAST.CDS.2423.
- Hypoxanthine [extracellular space] ⇌ Hypoxanthine [cytosol]. Hypoxanthine Transport, encoded by ERR1022470.contigs.RAST.CDS.1917 or ERR1022470.contigs.RAST.CDS.2799 or ERR1022470.contigs.RAST.CDS.1073.
- H+ [extracellular space] + L-isoleucine [extracellular space] ⇌ H+ [cytosol] + L-isoleucine [cytosol]. L-isoleucine reversible transport via proton symport, encoded by (ERR1022470.contigs.RAST.CDS.2254 or ERR1022470.contigs.RAST.CDS.292 or ERR1022470.contigs.RAST.CDS.1217) or ERR1022470.contigs.RAST.CDS.2915.
- ATP [cytosol] + H2O [cytosol] + Isethionic acid [extracellular space] → ADP [cytosol] + H+ [cytosol] + Isethionic acid [cytosol] + phosphate [cytosol]. isethionate transport via ABC system, encoded by unknown gene and ERR1022470.contigs.RAST.CDS.1833 and unknown gene.
- Lactose [extracellular space] + Phosphoenolpyruvate [cytosol] → Lactose 6-phosphate [cytosol] + Pyruvate [cytosol]. Lactose transport via PEP:Pyr PTS (EC 2.8.3.1), encoded by ERR1022470.contigs.RAST.CDS.1821 or ERR1022470.contigs.RAST.CDS.1822 or ERR1022470.contigs.RAST.CDS.1821.
- L-cysteate(1-) [extracellular space] + ATP [cytosol] + H2O [cytosol] → L-cysteate(1-) [cytosol] + ADP [cytosol] + H+ [cytosol] + phosphate [cytosol]. L-cysteate transport via ABC system, encoded by unknown genes and ERR1022470.contigs.RAST.CDS.1833.
- H+ [extracellular space] + L-leucine [extracellular space] ⇌ H+ [cytosol] + L-leucine [cytosol]. L-leucine reversible transport via proton symport, encoded by (ERR1022470.contigs.RAST.CDS.1217 or ERR1022470.contigs.RAST.CDS.292 or ERR1022470.contigs.RAST.CDS.2254) or ERR1022470.contigs.RAST.CDS.2915.
- H+ [extracellular space] + L-lactate [extracellular space] ⇌ H+ [cytosol] + L-lactate [cytosol]. L-Lactate Reversible Transport via Proton Symport, encoded by ERR1022470.contigs.RAST.CDS.2336.
- ATP [cytosol] + H2O [cytosol] + Maltohexaose [extracellular space] → ADP [cytosol] + H+ [cytosol] + Maltohexaose [cytosol] + phosphate [cytosol]. maltohexaose transport via ABC system, encoded by ERR1022470.contigs.RAST.CDS.2165 or ERR1022470.contigs.RAST.CDS.2166 or ERR1022470.contigs.RAST.CDS.2164.
- ATP [cytosol] + H2O [cytosol] + maltotriose [extracellular space] → ADP [cytosol] + H+ [cytosol] + maltotriose [cytosol] + phosphate [cytosol]. Maltotriose transport via ABC system (EC 3.6.3), encoded by ERR1022470.contigs.RAST.CDS.2164 and unknown gene and ERR1022470.contigs.RAST.CDS.2166 and ERR1022470.contigs.RAST.CDS.2165.
- ATP [cytosol] + H2O [cytosol] + Maltose [extracellular space] → ADP [cytosol] + H+ [cytosol] + Maltose [cytosol] + phosphate [cytosol]. maltose transport via ABC system (EC 3.6.3.19), encoded by (unknown gene and ERR1022470.contigs.RAST.CDS.1242 and unknown gene) or (ERR1022470.contigs.RAST.CDS.849 or ERR1022470.contigs.RAST.CDS.2163 or ERR1022470.contigs.RAST.CDS.1244) or (ERR1022470.contigs.RAST.CDS.2166 and ERR1022470.contigs.RAST.CDS.2165 and ERR1022470.contigs.RAST.CDS.2164).
- Maltose [extracellular space] + Phosphoenolpyruvate [cytosol] → Maltose 6-phosphate [cytosol] + Pyruvate [cytosol]. maltose transport via PEP:Pyr PTS, encoded by ERR1022470.contigs.RAST.CDS.1688 and ERR1022470.contigs.RAST.CDS.89 and ERR1022470.contigs.RAST.CDS.89 and unknown gene.
- ATP [cytosol] + H2O [cytosol] + mannotriose (beta-1,4) [extracellular space] → ADP [cytosol] + H+ [cytosol] + mannotriose (beta-1,4) [cytosol] + phosphate [cytosol]. mannotriose transport via ABC transporter, no gene assigned.
- ATP [cytosol] + H2O [cytosol] + D-Mannose [extracellular space] → ADP [cytosol] + H+ [cytosol] + D-Mannose [cytosol] + phosphate [cytosol]. mannose transport via ABC transporter, no gene assigned.
- D-Mannose [extracellular space] + Phosphoenolpyruvate [cytosol] → D-Mannose 6-phosphate [cytosol] + Pyruvate [cytosol]. D-mannose transport via PEP:Pyr PTS, encoded by ERR1022470.contigs.RAST.CDS.389 or (ERR1022470.contigs.RAST.CDS.1688 and (ERR1022470.contigs.RAST.CDS.1284 or ERR1022470.contigs.RAST.CDS.391) and (ERR1022470.contigs.RAST.CDS.391 or ERR1022470.contigs.RAST.CDS.1285) and unknown gene and ERR1022470.contigs.RAST.CDS.390).
- H+ [extracellular space] + Melibiose [extracellular space] ⇌ H+ [cytosol] + Melibiose [cytosol]. Melibiose transport in via symport, reversible, encoded by ERR1022470.contigs.RAST.CDS.994.
- ATP [cytosol] + H2O [cytosol] + L-methionyl-L-alanine [extracellular space] → ADP [cytosol] + H+ [cytosol] + L-methionyl-L-alanine [cytosol] + phosphate [cytosol]. L-methionyl-L-alanine transport via ABC system, encoded by (ERR1022470.contigs.RAST.CDS.2859 or ERR1022470.contigs.RAST.CDS.2261) or (ERR1022470.contigs.RAST.CDS.2861 or ERR1022470.contigs.RAST.CDS.2259) or (ERR1022470.contigs.RAST.CDS.2860 or ERR1022470.contigs.RAST.CDS.2260) or (ERR1022470.contigs.RAST.CDS.1573 or ERR1022470.contigs.RAST.CDS.2858 or ERR1022470.contigs.RAST.CDS.2257).
- ATP [cytosol] + H2O [cytosol] + D-Methionine [extracellular space] → ADP [cytosol] + H+ [cytosol] + D-Methionine [cytosol] + phosphate [cytosol]. D-methionine transport via ABC system, encoded by ERR1022470.contigs.RAST.CDS.2085 and ERR1022470.contigs.RAST.CDS.2084 and unknown gene.
- ATP [cytosol] + H2O [cytosol] + L-Methionine Sulfoxide [extracellular space] → ADP [cytosol] + H+ [cytosol] + L-Methionine Sulfoxide [cytosol] + phosphate [cytosol]. L-methionine S-oxide transport via ABC system, encoded by ERR1022470.contigs.RAST.CDS.2084 and ERR1022470.contigs.RAST.CDS.2085 and unknown gene.
- ATP [cytosol] + H2O [cytosol] + L-methionine-R-sulfoxide [extracellular space] → ADP [cytosol] + H+ [cytosol] + L-methionine-R-sulfoxide [cytosol] + phosphate [cytosol]. L-methionine R-oxide transport via ABC system, encoded by unknown gene and ERR1022470.contigs.RAST.CDS.2084 and ERR1022470.contigs.RAST.CDS.2085.
- ATP [cytosol] + H2O [cytosol] + L-methionine [extracellular space] → ADP [cytosol] + H+ [cytosol] + L-methionine [cytosol] + phosphate [cytosol]. L-methionine transport via ABC system, encoded by unknown gene and ERR1022470.contigs.RAST.CDS.2085 and ERR1022470.contigs.RAST.CDS.2084.
- Menaquinone 7 [extracellular space] → Menaquinone 7 [cytosol]. Menaquinone secretion (menaquinone 7), no gene assigned.
- D-Mannitol [extracellular space] + Phosphoenolpyruvate [cytosol] → D-Mannitol 1-phosphate [cytosol] + Pyruvate [cytosol]. mannitol transport via PEP:Pyr PTS, encoded by unknown gene and ERR1022470.contigs.RAST.CDS.1688 and unknown genes.
- H+ [extracellular space] + Mn2+ [extracellular space] → H+ [cytosol] + Mn2+ [cytosol]. manganese transport in via proton symport, no gene assigned.
- ATP [cytosol] + H2O [cytosol] + 3-(n-Morpholino)Propanesulfonic Acid [extracellular space] → ADP [cytosol] + H+ [cytosol] + 3-(n-Morpholino)Propanesulfonic Acid [cytosol] + phosphate [cytosol]. MOPS transport via ABC system, encoded by unknown gene and ERR1022470.contigs.RAST.CDS.1833 and unknown gene.
- ATP [cytosol] + H2O [cytosol] + methanesulfonate [extracellular space] → ADP [cytosol] + H+ [cytosol] + methanesulfonate [cytosol] + phosphate [cytosol]. methanesulfonate transport via ABC system (periplasm), encoded by unknown gene and ERR1022470.contigs.RAST.CDS.1833 and unknown gene.
- H+ [cytosol] + Nicotinate [cytosol] ⇌ H+ [extracellular space] + Nicotinate [extracellular space]. Nicotinic acid transport by proton symport reversible, no gene assigned.
- H+ [extracellular space] + Sodium [cytosol] ⇌ H+ [cytosol] + Sodium [extracellular space]. Sodium Proton Antiporter (H:Na Is 1:1), encoded by (ERR1022470.contigs.RAST.CDS.693 or ERR1022470.contigs.RAST.CDS.2075) or (unknown gene and (ERR1022470.contigs.RAST.CDS.2075 or ERR1022470.contigs.RAST.CDS.693)).
- Ammonium [extracellular space] ⇌ Ammonium [cytosol]. Transport of Ammonium ion (EC 3.2.1.18), no gene assigned.
- ATP [cytosol] + H2O [cytosol] + Nitrate [extracellular space] → ADP [cytosol] + H+ [cytosol] + Nitrate [cytosol] + phosphate [cytosol]. nitrate transport via ABC system, encoded by ERR1022470.contigs.RAST.CDS.1835.
- O2 [extracellular space] → O2 [cytosol]. O2 transport in via diffusion, no gene assigned.
- ATP [cytosol] + H2O [cytosol] + Lead [cytosol] → ADP [cytosol] + H+ [cytosol] + Lead [extracellular space] + phosphate [cytosol]. Lead (Pb+2) ABC transporter, encoded by ERR1022470.contigs.RAST.CDS.2423 or ERR1022470.contigs.RAST.CDS.1622.
- H+ [extracellular space] + L-phenylalanine [extracellular space] ⇌ H+ [cytosol] + L-phenylalanine [cytosol]. L-phenylalanine reversible transport via proton symport, no gene assigned.
- ATP [cytosol] + H2O [cytosol] + phosphate [extracellular space] → ADP [cytosol] + H+ [cytosol] + 2 phosphate [cytosol]. phosphate transport via ABC system (EC 3.6.3.27), encoded by ERR1022470.contigs.RAST.CDS.2482 and ERR1022470.contigs.RAST.CDS.2481 and ERR1022470.contigs.RAST.CDS.2484 and ERR1022470.contigs.RAST.CDS.2483.
- H+ [extracellular space] + phosphate [extracellular space] → H+ [cytosol] + phosphate [cytosol]. PIt6b irreversible, encoded by ERR1022470.contigs.RAST.CDS.629.
- 3 Sodium [extracellular space] + phosphate [extracellular space] → 3 Sodium [cytosol] + phosphate [cytosol]. PIt7ir, encoded by ERR1022470.contigs.RAST.CDS.1699 or ERR1022470.contigs.RAST.CDS.1546.
- Sodium [extracellular space] + (R)-Pantothenate [extracellular space] → Sodium [cytosol] + (R)-Pantothenate [cytosol]. Pantothenate sodium symporter, no gene assigned.
- H+ [cytosol] + Propionate [cytosol] ⇌ H+ [extracellular space] + Propionate [extracellular space]. Propionate transport via proton symport reversible, no gene assigned.
- H+ [cytosol] + Diphosphate [cytosol] → H+ [extracellular space] + Diphosphate [extracellular space]. Diphosphate export via proton symport, encoded by ERR1022470.contigs.RAST.CDS.629.
- ATP [cytosol] + H2O [cytosol] + L-proline [extracellular space] → ADP [cytosol] + H+ [cytosol] + phosphate [cytosol] + L-proline [cytosol]. L-proline transport via ABC system, encoded by ERR1022470.contigs.RAST.CDS.735 or ERR1022470.contigs.RAST.CDS.736.
- ATP [cytosol] + H2O [cytosol] + Putrescine [extracellular space] → ADP [cytosol] + H+ [cytosol] + phosphate [cytosol] + Putrescine [cytosol]. Putrescine-ABC transport (EC 3.6.3.31), encoded by (ERR1022470.contigs.RAST.CDS.2993 or ERR1022470.contigs.RAST.CDS.325) and (ERR1022470.contigs.RAST.CDS.2990 or ERR1022470.contigs.RAST.CDS.1253) and ERR1022470.contigs.RAST.CDS.2992 and unknown genes and ERR1022470.contigs.RAST.CDS.2991 and unknown gene.
- H+ [extracellular space] + Riboflavin [extracellular space] ⇌ H+ [cytosol] + Riboflavin [cytosol]. riboflavin transport in via proton symport reversible, encoded by ERR1022470.contigs.RAST.CDS.2446.
- Phosphoenolpyruvate [cytosol] + Salicin [extracellular space] → Pyruvate [cytosol] + Salicin 6-phosphate [cytosol]. salicin transport via PEP:Pyr PTS, encoded by (ERR1022470.contigs.RAST.CDS.989 or ERR1022470.contigs.RAST.CDS.1762) and (ERR1022470.contigs.RAST.CDS.989 or ERR1022470.contigs.RAST.CDS.1762) and unknown gene and (ERR1022470.contigs.RAST.CDS.1762 or ERR1022470.contigs.RAST.CDS.989) and ERR1022470.contigs.RAST.CDS.1688.
- Phosphoenolpyruvate [cytosol] + D-glucitol [extracellular space] → Pyruvate [cytosol] + D-Sorbitol 6-phosphate [cytosol]. D sorbitol transport via PEPPyr PTS, encoded by unknown genes and ERR1022470.contigs.RAST.CDS.1688 and unknown gene.
- H+ [extracellular space] + L-serine [extracellular space] ⇌ H+ [cytosol] + L-serine [cytosol]. L-serine reversible transport via proton symport, no gene assigned.
- ATP [cytosol] + H2O [cytosol] + Siroheme [extracellular space] → ADP [cytosol] + H+ [cytosol] + phosphate [cytosol] + Siroheme [cytosol]. Siroheme transport via ABC system, no gene assigned.
- H+ [extracellular space] + sulfate [extracellular space] ⇌ H+ [cytosol] + sulfate [cytosol]. sulfate transport in via proton symport, encoded by ERR1022470.contigs.RAST.CDS.93.
- ATP [cytosol] + H2O [cytosol] + Spermidine [extracellular space] → ADP [cytosol] + H+ [cytosol] + phosphate [cytosol] + Spermidine [cytosol]. spermidine transport via ABC system (EC 3.6.3.31), encoded by (ERR1022470.contigs.RAST.CDS.2990 or ERR1022470.contigs.RAST.CDS.1253) and (ERR1022470.contigs.RAST.CDS.2993 or ERR1022470.contigs.RAST.CDS.325) and unknown genes and ERR1022470.contigs.RAST.CDS.2992 and unknown gene and ERR1022470.contigs.RAST.CDS.2991.
- ATP [cytosol] + H2O [cytosol] + Stachyose [extracellular space] → ADP [cytosol] + H+ [cytosol] + phosphate [cytosol] + Stachyose [cytosol]. stachyose transport via ABC system (import), no gene assigned.
- H+ [extracellular space] + Succinate [extracellular space] ⇌ H+ [cytosol] + Succinate [cytosol]. succinate transport via proton symport, no gene assigned.
- Phosphoenolpyruvate [cytosol] + Sucrose [extracellular space] → Pyruvate [cytosol] + Sucrose 6-phosphate [cytosol]. sucrose transport via PEP:Pyr PTS (EC 2.7.1.69), encoded by ERR1022470.contigs.RAST.CDS.1688 and (ERR1022470.contigs.RAST.CDS.918 or ERR1022470.contigs.RAST.CDS.1433) and unknown gene and (ERR1022470.contigs.RAST.CDS.918 or ERR1022470.contigs.RAST.CDS.1433).
- ATP [cytosol] + H2O [cytosol] + sulfoacetate [extracellular space] → ADP [cytosol] + H+ [cytosol] + phosphate [cytosol] + sulfoacetate [cytosol]. sulfoacetate transport via ABC system, encoded by unknown gene and ERR1022470.contigs.RAST.CDS.1833 and unknown gene.
- ATP [cytosol] + H2O [cytosol] + Taurine [extracellular space] → ADP [cytosol] + H+ [cytosol] + phosphate [cytosol] + Taurine [cytosol]. taurine transport via ABC system (EC 3.6.3.36), encoded by unknown genes and ERR1022470.contigs.RAST.CDS.1833) or ERR1022470.contigs.RAST.CDS.1835.
- H+ [cytosol] + Thiamin [extracellular space] ⇌ H+ [extracellular space] + Thiamin [cytosol]. Thiamine Transport in via Proton Antiport, no gene assigned.
- H+ [extracellular space] + L-threonine [extracellular space] ⇌ H+ [cytosol] + L-threonine [cytosol]. L-threonine reversible transport via proton symport, no gene assigned.
- Phosphoenolpyruvate [cytosol] + Trehalose [extracellular space] → Pyruvate [cytosol] + alpha,alpha-Trehalose 6-phosphate [cytosol]. trehalose transport via PEP:Pyr PTS (EC 2.7.1.69), encoded by unknown genes and ERR1022470.contigs.RAST.CDS.1688 and unknown gene.
- H+ [extracellular space] + L-tryptophan [extracellular space] ⇌ H+ [cytosol] + L-tryptophan [cytosol]. L-tryptophan reversible transport via proton symport, encoded by ERR1022470.contigs.RAST.CDS.1455.
- H+ [extracellular space] + L-tyrosine [extracellular space] ⇌ H+ [cytosol] + L-tyrosine [cytosol]. L-tyrosine reversible transport via proton symport, no gene assigned.
- H+ [extracellular space] + uracil [extracellular space] ⇌ H+ [cytosol] + uracil [cytosol]. uracil transport in via proton symport reversible, encoded by ERR1022470.contigs.RAST.CDS.575.
- H+ [extracellular space] + L-valine [extracellular space] ⇌ H+ [cytosol] + L-valine [cytosol]. L-valine reversible transport via proton symport, encoded by (ERR1022470.contigs.RAST.CDS.1217 or ERR1022470.contigs.RAST.CDS.292 or ERR1022470.contigs.RAST.CDS.2254) or ERR1022470.contigs.RAST.CDS.2915.
- ATP [cytosol] + H2O [cytosol] + Zinc [extracellular space] → ADP [cytosol] + H+ [cytosol] + phosphate [cytosol] + Zinc [cytosol]. zinc transport via ABC system (EC 3.6.3.5), encoded by ERR1022470.contigs.RAST.CDS.2428 and ERR1022470.contigs.RAST.CDS.562 and ERR1022470.contigs.RAST.CDS.561.
- L-glutamate [extracellular space] + Sodium [extracellular space] → L-glutamate [cytosol] + Sodium [cytosol]. Major Facilitator (Mfs) Tcdb:2.A.18.6.3, encoded by (ERR1022470.contigs.RAST.CDS.696 or ERR1022470.contigs.RAST.CDS.2276) or ERR1022470.contigs.RAST.CDS.2934.
- L-arginine [extracellular space] + Ornithine [cytosol] ⇌ L-arginine [cytosol] + Ornithine [extracellular space]. Y+Lat2 Utilized Transport, encoded by ERR1022470.contigs.RAST.CDS.985 or ERR1022470.contigs.RAST.CDS.555 or ERR1022470.contigs.RAST.CDS.895 or ERR1022470.contigs.RAST.CDS.1293.
- Chloride [extracellular space] ⇌ Chloride [cytosol]. Major Facilitator(MFS) TCDB:2.A.1.14.6, encoded by ERR1022470.contigs.RAST.CDS.1805.
- ATP [cytosol] + Cu2+ [extracellular space] + H2O [cytosol] → ADP [cytosol] + Cu2+ [cytosol] + H+ [cytosol] + phosphate [cytosol]. Copper transport via ABC system (EC 3.6.3.4), encoded by ERR1022470.contigs.RAST.CDS.1622 or ERR1022470.contigs.RAST.CDS.2423.
- ATP [cytosol] + Cu2+ [cytosol] + H2O [cytosol] → ADP [cytosol] + Cu2+ [extracellular space] + H+ [cytosol] + phosphate [cytosol]. Copper export via ATPase (EC 3.6.3, 3.6.3.4), encoded by ERR1022470.contigs.RAST.CDS.2423 or ERR1022470.contigs.RAST.CDS.1622.
- ATP [cytosol] + H2O [cytosol] + potassium [extracellular space] → ADP [cytosol] + H+ [extracellular space] + potassium [cytosol] + phosphate [cytosol]. H+/K+ Gastric/Non-Gastric P-ATPase And ABC ATPase (EC 3.6.3.10, 3.6.3.12), encoded by ERR1022470.contigs.RAST.CDS.623 or ERR1022470.contigs.RAST.CDS.624 or ERR1022470.contigs.RAST.CDS.622.
- potassium [extracellular space] ⇌ potassium [cytosol]. potassium transport via uniport reversible (facilitated diffusion), no gene assigned.
- H+ [extracellular space] + potassium [cytosol] → H+ [cytosol] + potassium [extracellular space]. potassium proton antiporter irreversible, encoded by ERR1022470.contigs.RAST.CDS.2842 or ERR1022470.contigs.RAST.CDS.2841.
- ATP [cytosol] + H2O [cytosol] + magnesium [extracellular space] → ADP [cytosol] + H+ [cytosol] + magnesium [cytosol] + phosphate [cytosol]. magnesium transport via ABC system (EC 3.6.3.2), no gene assigned.
- magnesium [cytosol] ⇌ magnesium [extracellular space]. magnesium transport in/out via permease (no H+), encoded by ERR1022470.contigs.RAST.CDS.177.
- ATP [cytosol] + H2O [cytosol] + D-ribose [cytosol] → ADP [cytosol] + H+ [cytosol] + phosphate [cytosol] + D-ribose [extracellular space]. D-ribose transport out via ABC system, encoded by ERR1022470.contigs.RAST.CDS.927 and ERR1022470.contigs.RAST.CDS.926 and ERR1022470.contigs.RAST.CDS.928 and ERR1022470.contigs.RAST.CDS.925.
- ATP [cytosol] + H2O [cytosol] + D-ribose [extracellular space] → ADP [cytosol] + H+ [cytosol] + phosphate [cytosol] + D-ribose [cytosol]. D-ribose transport via ABC system (EC 3.6.3.17), encoded by ERR1022470.contigs.RAST.CDS.925 and ERR1022470.contigs.RAST.CDS.926 and ERR1022470.contigs.RAST.CDS.927 and ERR1022470.contigs.RAST.CDS.928.